Galactose metabolism in Alteromonas portus

Class: Carbohydrate metabolism. Proteins placed by automatic annotation (unreviewed entries).

Member: galactokinase (EC 2.7.1.6). Genes: galK (E5672_16025, A0A4U0ZDU6)
  alpha-D-galactose + ATP = alpha-D-galactose 1-phosphate + ADP + H(+) [RHEA:13553]
Member: UDP-glucose--hexose-1-phosphate uridylyltransferase (EC 2.7.7.12). Genes: E5672_16030 (A0A4V5NN20)
  alpha-D-galactose 1-phosphate + UDP-alpha-D-glucose = alpha-D-glucose 1-phosphate + UDP-alpha-D-galactose [RHEA:13989]
Member: UDP-glucose 4-epimerase (EC 5.1.3.2). Genes: galE (E5672_01735, A0A4U0ZJD5)
  UDP-alpha-D-glucose = UDP-alpha-D-galactose [RHEA:22168]
